Target: CARMIL3
Organism: Homo sapiens
Evidence: text mining, prediction, high-throughput screens or automatic expansion of pathway diagrams; not curated as such by hand
Identifier: Q8ND23
Protein name: Capping protein, Arp2/3 and myosin-I linker protein 3

Text-mined or predicted regulation:
1. Transcription factors without a cited paper, each regulates transcription of CARMIL3: CEBPA, CTCF, E2F4, EGR1, ESR1, SOX2, STAT1, TFAP2C [PAZAR, DoRothEA confidence D]; HNF4A [JASPAR, PAZAR, DoRothEA confidence C]; RAD21, REST [ENCODE-proximal]

Intercellular roles and location: intracellular, plasma membrane